# RNA processing > RNA modification > acetylation > tRNA/rRNA cytidine acetyltransferase

Organism: Chara braunii
Source: MapMan bin assignment (PLAZA 5.0)

Genes assigned to this bin (1):
- CBR_g45300

Identifier: 16.5.9.1
Parent bin: RNA processing > RNA modification > acetylation
